Organism: Limnoglobus roseus PX52, genome GCF_008254045.1 (Planctomycetota); 7 of 12 orthologous groups of one pathway present.

- AtpA, FoF1-type ATP synthase, alpha subunit (COG0056; EC 7.1.2.2): PX52LOC_RS19685 (WP_149111699.1, 573 aa)
  ATP + H2O + 4 H(+)(in) = ADP + phosphate + 5 H(+)(out)
- AtpD, FoF1-type ATP synthase, beta subunit (COG0055; EC 7.1.2.2): PX52LOC_RS19665 (WP_149111696.1, 487 aa)
  ATP + H2O + 4 H(+)(in) = ADP + phosphate + 5 H(+)(out)
- AtpG, FoF1-type ATP synthase, gamma subunit (COG0224; EC 7.1.2.2): PX52LOC_RS19680 (WP_149111698.1, 291 aa)
  ATP + H2O + 4 H(+)(in) = ADP + phosphate + 5 H(+)(out)
- AtpH, FoF1-type ATP synthase, delta subunit (COG0712; EC 7.1.2.2): PX52LOC_RS19690 (WP_149111700.1, 198 aa)
  ATP + H2O + 4 H(+)(in) = ADP + phosphate + 5 H(+)(out)
- AtpC, FoF1-type ATP synthase, epsilon subunit (COG0355; EC 7.1.2.2): PX52LOC_RS19660 (WP_149111695.1, 135 aa)
  ATP + H2O + 4 H(+)(in) = ADP + phosphate + 5 H(+)(out)
- AtpB, FoF1-type ATP synthase, membrane subunit a (COG0356; EC 7.1.2.2): PX52LOC_RS19705 (WP_149111703.1, 296 aa)
  ATP + H2O + 4 H(+)(in) = ADP + phosphate + 5 H(+)(out)
- AtpF, FoF1-type ATP synthase, membrane subunit b or b' (COG0711; EC 7.1.2.2): PX52LOC_RS19695 (WP_149111701.1, 220 aa)
  ATP + H2O + 4 H(+)(in) = ADP + phosphate + 5 H(+)(out)
Not found in this genome: AtpE (COG0636), AtpI (COG3312), AtpZ (COG5336), Atp1 (COG5756), AtpR (COG5757)

Pathway or system: FoF1-type ATP synthase.
